Carotenoid biosynthesis - Bordetella avium
KEGG pathway bav00906
Organism: Bordetella avium (Prokaryotes > Bacteria > Betaproteobacteria > Bordetella)
The steps and any description are KEGG's general ones. This genome's genes are matched to them by orthology.
Class: Metabolism > Metabolism of terpenoids and polyketides

## Reactions
- Geranylgeranyl diphosphate => Prephytoene diphosphate. 2 Geranylgeranyl diphosphate <=> Diphosphate + Prephytoene diphosphate (R02065, EC 2.5.1.32). Catalysed by 15-cis-phytoene synthase: BAV2418.
- Prephytoene diphosphate => 15-cis-Phytoene. Prephytoene diphosphate <=> Diphosphate + 15-cis-Phytoene (R04218, EC 2.5.1.32). Catalysed by 15-cis-phytoene synthase: BAV2418.
- Prephytoene diphosphate => 15-cis-Phytoene. Prephytoene diphosphate <=> all-trans-Phytoene + Diphosphate (R07270, EC 2.5.1.32). Catalysed by 15-cis-phytoene synthase: BAV2418.

## Compounds on the reference map, across all species
Geranylgeranyl diphosphate; trans,trans-Farnesyl diphosphate; beta-Carotene; Prephytoene diphosphate; Presqualene diphosphate; all-trans-Phytoene; all-trans-Phytofluene; 15-cis-Phytoene; all-trans-zeta-Carotene; all-trans-Neurosporene; Lycopene; alpha-Carotene; beta-Zeacarotene; gamma-Carotene; Abscisate; Zeaxanthin; Antheraxanthin; Astaxanthin; Canthaxanthin; Capsanthin; Capsorubin; delta-Carotene; Zeinoxanthin; beta-Cryptoxanthin; Echinenone; Lutein; Neoxanthin; Neurosporaxanthin; Torulene; Violaxanthin; Strigol; Phaseic acid; 9'-cis-Neoxanthin; 9-cis-Violaxanthin; Xanthoxin; Xanthoxic acid; Abscisic aldehyde; Abscisic alcohol; 8'-Hydroxyabscisate; 9,9'-dicis-zeta-Carotene; 7,9,7',9'-tetracis-Lycopene; 1'-Hydroxy-gamma-carotene; 1'-Hydroxytorulene; 1'-Hydroxy-gamma-carotene glucoside; 1'-Hydroxy-gamma-carotene glucoside ester; 3,4-Dehydrolycopene; 3,4-Dehydrorhodopin; Anhydrorhodovibrin; Rhodovibrin; Hydroxyspirilloxanthin; Spirilloxanthin; 2-Ketospirilloxanthin; 2,2'-Diketospirilloxanthin; 3,4-Dihydroanhydrorhodovibrin; 3',4'-Dihydrorhodovibrin; 3,4,3',4'-Tetrahydrospirilloxanthin; Chloroxanthin; 3,4-Dihydrospheroidene; Demethylspheroidene; Spheroidene; Hydroxyspheroidene; Spheroidenone; Hydroxyspheroidenone; Chlorobactene; Hydroxychlorobactene; Hydroxychlorobactene glucoside; Hydroxychlorobactene glucoside ester; (2'S)-Deoxymyxol 2'-(2,4-di-O-methyl-alpha-L-fucoside); (3R,2'S)-Myxol 2'-(2,4-di-O-methyl-alpha-L-fucoside); (2'S)-Deoxymyxol 2'-alpha-L-fucoside; (3R,2'S)-Myxol 2'-alpha-L-fucoside; (3S,2'S)-4-Ketomyxol 2'-alpha-L-fucoside; Isorenieratene; 3'-Hydroxyechinenone; 3-Hydroxyechinenone; Phoenicoxanthin; Adonixanthin; Zeaxanthin diglucoside; Abscisic acid glucose ester; Dihydrophaseic acid; alpha-Cryptoxanthin; Thermocryptoxanthin; Thermozeaxanthin; Thermobiszeaxanthin; 4,4'-Diapophytoene; 4,4'-Diaponeurosporene; 4,4'-Diaponeurosporenic acid; Glucosyl-4,4'-diaponeurosporenoate; Staphyloxanthin; Rhodopinal; Rhodopinal glucoside; (2S,2'S)-Oscillol; (2S,2'S)-Oscillol 2,2'-di(alpha-L-fucoside); epsilon-Carotene; R.g.-Keto I; R.g.-Keto III; Thiothece-474; Okenone; Caloxanthin; Nostoxanthin; 7,8-Dihydro-beta-carotene; beta-Isorenieratene; Astaxanthin diester; Strigolactone ABC-rings; 5-Deoxystrigol; 7,9,9'-tricis-Neurosporene; 9,15,9'-tricis-zeta-Carotene; 15,9'-dicis-Phytofluene; 1-Hydroxy-1,2-dihydrolycopene; 4,4'-Diapolycopene; 4,4'-Diapolycopenedial; 4,4'-Diaponeurosporen-4-al; 4'-Apo-beta,psi-caroten-4'-al; 9-cis-beta-Carotene; 9-cis-10'-Apo-beta-carotenal; Carlactone; 4,4'-Diapolycopene-4,4'-dioate; Dihydroisopentenyldehydrorhodopin; Isopentenyldehydrorhodopin; Dihydrobisanhydrobacterioruberin; 1'-Hydroxy-1',2'-dihydro-beta,psi-caroten-4'-one; Bisanhydrobacterioruberin; Monoanhydrobacterioruberin; Bacterioruberin; Sorgomol; (11R)-Carlactonoic acid; (11R)-Methyl carlactonoate; (11R)-Hydroxymethyl carlactonoate

## Related pathways
- Terpenoid backbone biosynthesis
